Organism: Paracidovorax valerianellae. Proteins placed by automatic annotation (unreviewed entries).

Member: UDP-glucose 4-epimerase (EC 5.1.3.2). Genes: SAMN05192589_10549 (A0A1G6T3A8)
  UDP-alpha-D-glucose = UDP-alpha-D-galactose [RHEA:22168]

Pathway: galactose metabolism (carbohydrate metabolism) in Paracidovorax valerianellae.
